Molybdopterin biosynthesis in Azoarcus olearius

Class: Cofactor biosynthesis. Proteins placed by automatic annotation (unreviewed entries).

Member: molybdopterin synthase (EC 2.8.1.12). Genes: moaE (azo1564, A1K5S6)
  2 [molybdopterin-synthase sulfur-carrier protein]-C-terminal-Gly-aminoethanethioate + cyclic pyranopterin phosphate + H2O = molybdopterin + 2 [molybdopterin-synthase sulfur-carrier protein]-C-terminal Gly-Gly + 2 H(+) [RHEA:26333]
Member: molybdopterin adenylyltransferase (EC 2.7.7.75). Genes: mogA (azo2792, A1K9A3)
  molybdopterin + ATP + H(+) = adenylyl-molybdopterin + diphosphate [RHEA:31331]
Member: molybdopterin molybdotransferase (EC 2.10.1.1). Genes: moeA1 (azo1562, A1K5S4), moeA2 (azo2825, A1K9D6)
  adenylyl-molybdopterin + molybdate = Mo-molybdopterin + AMP + H(+) [RHEA:35047]
Member: GTP 3',8-cyclase (EC 4.1.99.22). Genes: moaA (azo1607, A1K5W9)
  GTP + AH2 + S-adenosyl-L-methionine = (8S)-3',8-cyclo-7,8-dihydroguanosine 5'-triphosphate + 5'-deoxyadenosine + L-methionine + A + H(+) [RHEA:49576]
Member: cyclic pyranopterin monophosphate synthase (EC 4.6.1.17). Genes: moaC (azo2921, A1K9N2)
  (8S)-3',8-cyclo-7,8-dihydroguanosine 5'-triphosphate = cyclic pyranopterin phosphate + diphosphate [RHEA:49580]
